TF network involved in salinity response

Organism: Sesamum indicum
Source: Plant Reactome R-SIN-9766881

Inferred computationally, by protein orthology, from the curated rice pathway; names of forms and residue numbers follow that pathway's proteins.

Parent pathway: Response to salinity

Steps (the source gives no order; links and order are inferred where one step's product is used by another):

Step 1: Expression of OsNAC2
Outputs: Homologues of OsNAC2
Takes place in: nucleoplasm
Positive regulators: ABA
Where:
  Homologues of OsNAC2 = any of LOC105177269, LOC105167649
  ABA = (+)-abscisate
Followed by: step 3

Step 2: Transcription of OsNAC1/OMTN1 in response to salinity
Outputs: Homologues of OsNAC2
Takes place in: nucleoplasm
Followed by: step 3

Step 3: Expression of OsSAPK1
Outputs: SAPK1 (SIN_1025154)
Takes place in: nucleoplasm
Inhibitors (-): Homologues of OsNAC2

Step 4: Expression of MPK5
Outputs: MPK5 (MPK3)
Takes place in: nucleoplasm

Step 5: Expression of MPK8
Outputs: MPK8 (SIN_1022510)
Takes place in: nucleoplasm

Step 6: Expression of MPK15
Outputs: Homologues of MPK15
Takes place in: nucleoplasm
Where:
  Homologues of MPK15 = any of MPK15 (SIN_1016283), MPK15 (SIN_1010096)

Step 7: Expression of OsERF096
Outputs: LOC105160655
Takes place in: nucleoplasm

Step 8: Expression of OsERF101 (OsRAP2.6)
Outputs: Homologues of OsERF101
Takes place in: nucleoplasm
Where:
  Homologues of OsERF101 = any of LOC105158228, LOC105168482

Step 9: Expression of SNAC2 (OsNAC6)
Outputs: Homologues of SNAC2 (OsNAC6)
Takes place in: nucleoplasm
Positive regulators: sodium chloride
Where:
  Homologues of SNAC2 (OsNAC6) = any of SNAC2 (OsNAC6) (LOC105159455), SNAC2 (OsNAC6) (LOC105155242)

Step 10: Expression of OsAB15
Outputs: Homologues of ABI5
Takes place in: nucleoplasm
Where:
  Homologues of ABI5 = any of ABI5 (SIN_1013020), ABI5 (SIN_1007847)

Step 11: Expression of ACA7
Outputs: ACA7 (LOC105172143)
Takes place in: plasma membrane

Step 12: Transcription of OsNAC10 in response to salinity
Outputs: Homologues of OsNAC10
Takes place in: nucleoplasm
Where:
  Homologues of OsNAC10 = any of SIN_1018790, LOC105156525

Step 13: Transcription of ONAC131 in response to salinity
Outputs: Homologues of OsNAC10
Takes place in: nucleoplasm
Positive regulators: Homologues of OsDRAP1 (aka ERF48, OsERF48)
Where:
  Homologues of OsDRAP1 (aka ERF48, OsERF48) = any of LOC105171187, LOC105158942, SIN_1017047, LOC105176475

Participating genes (21): LOC105155242, LOC105156525, LOC105158228, LOC105158942, LOC105159455, LOC105160655, LOC105167649, LOC105168482, LOC105171187, LOC105172143, LOC105176475, LOC105177269, MPK3, SIN_1007847, SIN_1010096, SIN_1013020, SIN_1016283, SIN_1017047, SIN_1018790, SIN_1022510, SIN_1025154